Glycerophospholipid metabolism in Herbaspirillum huttiense NFYY 53159 (part 1 of 2)
Subsystem of AGORA2 Herbaspirillum huttiense NFYY 53159, a genome-scale metabolic model of Herbaspirillum huttiense NFYY 53159, version 2.01. It holds 176 reactions and 33 genes.
Reactions are grouped by the subsystem they have in other AGORA2 strains.

reaction | equation | compartment | EC | gene rule | PMID
AIHPDCOATA: 14-methyl-hexa-decanoyl-ACP[acyl-carrier-protein] transferase | 14-methyl-hexa-decanoyl-ACP + Coenzyme A ⇌ acyl carrier protein + fa12coa,Anteiso-C17:0 CoA Anteisoheptadecanoyl-CoA | cytoplasm | 2.3.1.180 | Herbaspirillum_huttiense_NFYY_53159__.RAST.CDS.2058 or Herbaspirillum_huttiense_NFYY_53159__.RAST.CDS.2956 | -
2MBCOATA: 2-methylbutanoyl-CoA[acyl-carrier-protein] transferase | 2-methylbutanoyl-CoA(4-) + acyl carrier protein ⇌ 2-methylbutanoyl-ACP,2-methylbutyryl-ACP + Coenzyme A | cytoplasm | 2.3.1.180 | Herbaspirillum_huttiense_NFYY_53159__.RAST.CDS.2956 or Herbaspirillum_huttiense_NFYY_53159__.RAST.CDS.2058 | -
AIPDCOATA: 12-methyl-tetra-decanoyl-ACP[acyl-carrier-protein] transferase | 12-methyl-tetra-decanoyl-ACP + Coenzyme A ⇌ acyl carrier protein + fa4coa,Anteiso-C15:0 CoA Anteisopentadecanoyl-CoA | cytoplasm | 2.3.1.180 | Herbaspirillum_huttiense_NFYY_53159__.RAST.CDS.2956 or Herbaspirillum_huttiense_NFYY_53159__.RAST.CDS.2058 | -
IBCOATA: 2-methylpropionyl-CoA[acyl-carrier-protein] transferase | acyl carrier protein + isobutyryl-CoA(4-) ⇌ 2-methylpropionyl-ACP,isobutyryl-ACP + Coenzyme A | cytoplasm | 2.3.1.180 | Herbaspirillum_huttiense_NFYY_53159__.RAST.CDS.2956 or Herbaspirillum_huttiense_NFYY_53159__.RAST.CDS.2058 | -
IHDCOATA: 14-methyl-pentadecanoyl-ACP[acyl-carrier-protein] transferase | 14-methyl-pentadecanoyl-ACP + Coenzyme A ⇌ acyl carrier protein + fa6coa,Iso-C16:0 CoA Isohexadecanoyl-CoA | cytoplasm | 2.3.1.180 | Herbaspirillum_huttiense_NFYY_53159__.RAST.CDS.2956 or Herbaspirillum_huttiense_NFYY_53159__.RAST.CDS.2058 | -
IHPDCOATA: 15-methyl-hexa-decanoyl-ACP[acyl-carrier-protein] transferase | 15-methyl-hexa-decanoyl-ACP + Coenzyme A ⇌ acyl carrier protein + fa11coa, Iso-C17:0 CoA Isoheptadecanoyl-CoA | cytoplasm | 2.3.1.180 | Herbaspirillum_huttiense_NFYY_53159__.RAST.CDS.2956 or Herbaspirillum_huttiense_NFYY_53159__.RAST.CDS.2058 | -
IPDCOATA: 13-methyl-tetra-decanoyl-ACP[acyl-carrier-protein] transferase | 13-methyl-tetra-decanoyl-ACP + Coenzyme A ⇌ acyl carrier protein + fa3coa,Iso-C15:0 CoA Isopentadecanoyl-CoA | cytoplasm | 2.3.1.180 | Herbaspirillum_huttiense_NFYY_53159__.RAST.CDS.2956 or Herbaspirillum_huttiense_NFYY_53159__.RAST.CDS.2058 | -
ITDCOATA: 12-methyl-tridecanoyl-ACP[acyl-carrier-protein] transferase | 12-methyl-tridecanoyl-ACP + Coenzyme A ⇌ acyl carrier protein + fa1coa,Iso-C14:0 CoA Isotetradecanoyl-CoA | cytoplasm | 2.3.1.180 | Herbaspirillum_huttiense_NFYY_53159__.RAST.CDS.2956 or Herbaspirillum_huttiense_NFYY_53159__.RAST.CDS.2058 | -
IVCOATA: 3-methylbutanoyl-CoA[acyl-carrier-protein] transferase | acyl carrier protein + Isovaleryl-CoA ⇌ 3-methylbutanoyl-ACP,isovaleryl-ACP + Coenzyme A | cytoplasm | 2.3.1.180 | Herbaspirillum_huttiense_NFYY_53159__.RAST.CDS.2058 or Herbaspirillum_huttiense_NFYY_53159__.RAST.CDS.2956 | -
PMTCOATA: hexadecanoyl-ACP[acyl-carrier-protein] transferase | Coenzyme A + Palmitoyl-ACP (n-C16:0ACP) ⇌ acyl carrier protein + Palmitoyl-CoA (n-C16:0CoA) | cytoplasm | 2.3.1.180 | Herbaspirillum_huttiense_NFYY_53159__.RAST.CDS.2956 or Herbaspirillum_huttiense_NFYY_53159__.RAST.CDS.2058 | -
STCOATA: stearyl-ACP[acyl-carrier-protein] transferase | Coenzyme A + Octadecanoyl-ACP (n-C18:0ACP) ⇌ acyl carrier protein + Stearoyl-CoA (n-C18:0CoA) | cytoplasm | 2.3.1.180 | Herbaspirillum_huttiense_NFYY_53159__.RAST.CDS.2956 or Herbaspirillum_huttiense_NFYY_53159__.RAST.CDS.2058 | -
TDCOATA: tetradecanoyl-ACP[acyl-carrier-protein] transferase | Coenzyme A + Myristoyl-ACP (n-C14:0ACP) ⇌ acyl carrier protein + Tetradecanoyl-CoA (n-C14:0CoA) | cytoplasm | 2.3.1.180 | Herbaspirillum_huttiense_NFYY_53159__.RAST.CDS.2058 or Herbaspirillum_huttiense_NFYY_53159__.RAST.CDS.2956 | -
ACOAAGPAT140: myristoyl-1-acylglycerol-3-phosphate O-acyltransferase | 1-tetradecanoyl-sn-glycerol 3-phosphate + Tetradecanoyl-CoA (n-C14:0CoA) → Coenzyme A + 1,2-ditetradecanoyl-sn-glycerol 3-phosphate | cytoplasm | 2.3.1.51 | Herbaspirillum_huttiense_NFYY_53159__.RAST.CDS.81 or Herbaspirillum_huttiense_NFYY_53159__.RAST.CDS.547 or Herbaspirillum_huttiense_NFYY_53159__.RAST.CDS.810 | -
DASYN140: CDP-diacylglycerol synthetase (n-C14:0) | CTP + proton + 1,2-ditetradecanoyl-sn-glycerol 3-phosphate → CDP-1,2-ditetradecanoylglycerol + Diphosphate | cytoplasm | 2.7.7.41 | Herbaspirillum_huttiense_NFYY_53159__.RAST.CDS.2369 or Herbaspirillum_huttiense_NFYY_53159__.RAST.CDS.80 | -
CDAPPA140: CDP-Diacylglycerol pyrophostatase (n-C14:0) | CDP-1,2-ditetradecanoylglycerol + Water → CMP + 2 proton + 1,2-ditetradecanoyl-sn-glycerol 3-phosphate | cytoplasm | 3.6.1.26 | Herbaspirillum_huttiense_NFYY_53159__.RAST.CDS.319 | -
PGSA140: Phosphatidylglycerol synthase (n-C14:0) | CDP-1,2-ditetradecanoylglycerol + Glycerol 3-phosphate → CMP + proton + Phosphatidylglycerophosphate (ditetradecanoyl, n-C14:0) | cytoplasm | 2.7.8.5 | Herbaspirillum_huttiense_NFYY_53159__.RAST.CDS.2077 or Herbaspirillum_huttiense_NFYY_53159__.RAST.CDS.85 | -
PGPP140: phosphatidylglycerol phosphate phosphatase (n-C14:0) | Water + Phosphatidylglycerophosphate (ditetradecanoyl, n-C14:0) → Phosphatidylglycerol (ditetradecanoyl, n-C14:0) + hydrogenphosphate | cytoplasm | 3.1.3.27 | Herbaspirillum_huttiense_NFYY_53159__.RAST.CDS.3612 | -
CLPNS140: myristoyl-cardiolipin synthase | 2 Phosphatidylglycerol (ditetradecanoyl, n-C14:0) ⇌ cardiolipin (tetratetradecanoyl, n-C14:0) + Glycerol | cytoplasm | 2.7.8.- | Herbaspirillum_huttiense_NFYY_53159__.RAST.CDS.265 or Herbaspirillum_huttiense_NFYY_53159__.RAST.CDS.1108 | -
CLPNS160: palmitoyl-cardiolipin synthase | 2 Phosphatidylglycerol (dihexadecanoyl, n-C16:0) ⇌ cardiolipin (tetrahexadecanoyl, n-C16:0) + Glycerol | cytoplasm | 2.7.8.- | Herbaspirillum_huttiense_NFYY_53159__.RAST.CDS.265 or Herbaspirillum_huttiense_NFYY_53159__.RAST.CDS.1108 | -
CLPNS180: stearoyl-cardiolipin synthase | 2 Phosphatidylglycerol (dioctadecanoyl, n-C18:0) ⇌ cardiolipin (tetraoctadecanoyl, n-C18:0) + Glycerol | cytoplasm | 2.7.8.- | Herbaspirillum_huttiense_NFYY_53159__.RAST.CDS.265 or Herbaspirillum_huttiense_NFYY_53159__.RAST.CDS.1108 | -
CLPNSAI15: anteisopentadecanoyl-cardiolipin synthase | 2 Phosphatidylglycerol (12-methyl-tetradecanoyl, anteiso-C15) ⇌ cardiolipin (12-methyl-tetradecanoyl, anteiso-C15) + Glycerol | cytoplasm | 2.7.8.- | Herbaspirillum_huttiense_NFYY_53159__.RAST.CDS.1108 or Herbaspirillum_huttiense_NFYY_53159__.RAST.CDS.265 | -
CLPNSAI17: anteisoheptadecanoyl-cardiolipin synthase | 2 Phosphatidylglycerol (14-methyl-hexadecanoyl, anteiso-C17) ⇌ cardiolipin (14-methyl-hexadecanoyl, anteiso-C17) + Glycerol | cytoplasm | 2.7.8.- | Herbaspirillum_huttiense_NFYY_53159__.RAST.CDS.1108 or Herbaspirillum_huttiense_NFYY_53159__.RAST.CDS.265 | -
CLPNSI14: isotetradecanoyl-cardiolipin synthase | 2 Phosphatidylglycerol (12-methyltridecanoyl, iso-C14) ⇌ cardiolipin (12-methyl-tridecanoyl, iso-C14) + Glycerol | cytoplasm | 2.7.8.- | Herbaspirillum_huttiense_NFYY_53159__.RAST.CDS.265 or Herbaspirillum_huttiense_NFYY_53159__.RAST.CDS.1108 | -
CLPNSI15: isopentadecanoyl-cardiolipin synthase | 2 Phosphatidylglycerol (13-methyltetradecanoyl, iso-C15) ⇌ cardiolipin (13-methyl-tetradecanoyl, iso-C15) + Glycerol | cytoplasm | 2.7.8.- | Herbaspirillum_huttiense_NFYY_53159__.RAST.CDS.265 or Herbaspirillum_huttiense_NFYY_53159__.RAST.CDS.1108 | -
CLPNSI16: isohexadecanoyl-cardiolipin synthase | 2 Phosphatidylglycerol (14-methylpentadecanoyl, iso-C16) ⇌ cardiolipin (14-methyl-pentadecanoyl, iso-C16) + Glycerol | cytoplasm | 2.7.8.- | Herbaspirillum_huttiense_NFYY_53159__.RAST.CDS.265 or Herbaspirillum_huttiense_NFYY_53159__.RAST.CDS.1108 | -
CLPNSI17: isoheptadecanoyl-cardiolipin synthase | 2 Phosphatidylglycerol (15-methyl-hexadecanoyl, iso-C17) ⇌ cardiolipin (15-methyl-hexadecanoyl, iso-C17) + Glycerol | cytoplasm | 2.7.8.- | Herbaspirillum_huttiense_NFYY_53159__.RAST.CDS.1108 or Herbaspirillum_huttiense_NFYY_53159__.RAST.CDS.265 | -
GLYK: Glycerol Kinase | ATP + Glycerol → ADP + Glycerol 3-phosphate + proton | cytoplasm | 2.7.1.30 | Herbaspirillum_huttiense_NFYY_53159__.RAST.CDS.919 or Herbaspirillum_huttiense_NFYY_53159__.RAST.CDS.2901 | -
G3PAT120: glycerol-3-phosphate acyltransferase (C12:0) | Dodecanoyl-ACP (n-C12:0ACP) + Glycerol 3-phosphate → 1-acyl-sn-glycerol 3-phosphate(2-) + acyl carrier protein | cytoplasm | 2.3.1.15 | Herbaspirillum_huttiense_NFYY_53159__.RAST.CDS.2056 and Herbaspirillum_huttiense_NFYY_53159__.RAST.CDS.853 | -
AGPAT120: 1-tetradecanoyl-sn-glycerol 3-phosphate O-acyltransferase (n-C12:0) | 1-acyl-sn-glycerol 3-phosphate(2-) + Dodecanoyl-ACP (n-C12:0ACP) → acyl carrier protein + 1,2-didodecanoyl-sn-glycerol 3-phosphate | cytoplasm | 2.3.1.51 | Herbaspirillum_huttiense_NFYY_53159__.RAST.CDS.81 or Herbaspirillum_huttiense_NFYY_53159__.RAST.CDS.547 or Herbaspirillum_huttiense_NFYY_53159__.RAST.CDS.810 | -
DASYN120: CDP-diacylglycerol synthetase (n-C12:0) | CTP + proton + 1,2-didodecanoyl-sn-glycerol 3-phosphate → CDP-1,2-didodecanoylglycerol + Diphosphate | cytoplasm | 2.7.7.41 | Herbaspirillum_huttiense_NFYY_53159__.RAST.CDS.80 or Herbaspirillum_huttiense_NFYY_53159__.RAST.CDS.2369 | -
CDAPPA120: CDP-Diacylglycerol pyrophostatase (n-C12:0) | CDP-1,2-didodecanoylglycerol + Water → CMP + 2 proton + 1,2-didodecanoyl-sn-glycerol 3-phosphate | cytoplasm | 3.6.1.26 | Herbaspirillum_huttiense_NFYY_53159__.RAST.CDS.319 | -
PGSA120: Phosphatidylglycerol synthase (n-C12:0) | CDP-1,2-didodecanoylglycerol + Glycerol 3-phosphate → CMP + proton + Phosphatidylglycerophosphate (didodecanoyl, n-C12:0) | cytoplasm | 2.7.8.5 | Herbaspirillum_huttiense_NFYY_53159__.RAST.CDS.2077 or Herbaspirillum_huttiense_NFYY_53159__.RAST.CDS.85 | -
PGPP120: phosphatidylglycerol phosphate phosphatase (n-C14:0) | Water + Phosphatidylglycerophosphate (didodecanoyl, n-C12:0) → Phosphatidylglycerol (didodecanoyl, n-C12:0) + hydrogenphosphate | cytoplasm | 3.1.3.27 | Herbaspirillum_huttiense_NFYY_53159__.RAST.CDS.3612 | -
PSSA120: Phosphatidylserine syntase (n-C12:0) | CDP-1,2-didodecanoylglycerol + L-serine → CMP + proton + phosphatidylserine (didodecanoyl, n-C12:0) | cytoplasm | 2.7.8.8 | Herbaspirillum_huttiense_NFYY_53159__.RAST.CDS.1848 | -
PSD120: Phosphatidylserine decarboxylase (n-C12:0) | proton + phosphatidylserine (didodecanoyl, n-C12:0) → Carbon dioxide + phosphatidylethanolamine (didodecanoyl, n-C12:0) | cytoplasm | 4.1.1.65 | Herbaspirillum_huttiense_NFYY_53159__.RAST.CDS.1847 | -
LPLIPAL1A120: Lysophospholipase L1 (2-acylglycerophosphotidate, n-C12:0) | 1-acyl-sn-glycerol 3-phosphate(2-) + Water → laurate + Glycerol 3-phosphate + proton | cytoplasm | 3.1.1.5 | Herbaspirillum_huttiense_NFYY_53159__.RAST.CDS.3435 or Herbaspirillum_huttiense_NFYY_53159__.RAST.CDS.1655 | -
G3PAT140: glycerol-3-phosphate acyltransferase (C14:0) | Glycerol 3-phosphate + Myristoyl-ACP (n-C14:0ACP) → 1-tetradecanoyl-sn-glycerol 3-phosphate + acyl carrier protein | cytoplasm | 2.3.1.15 | Herbaspirillum_huttiense_NFYY_53159__.RAST.CDS.853 and Herbaspirillum_huttiense_NFYY_53159__.RAST.CDS.2056 | -
AGPAT140: 1-tetradecanoyl-sn-glycerol 3-phosphate O-acyltransferase (n-C14:0) | 1-tetradecanoyl-sn-glycerol 3-phosphate + Myristoyl-ACP (n-C14:0ACP) → acyl carrier protein + 1,2-ditetradecanoyl-sn-glycerol 3-phosphate | cytoplasm | 2.3.1.51 | Herbaspirillum_huttiense_NFYY_53159__.RAST.CDS.81 or Herbaspirillum_huttiense_NFYY_53159__.RAST.CDS.810 or Herbaspirillum_huttiense_NFYY_53159__.RAST.CDS.547 | -
LPLIPAL1A140: Lysophospholipase L1 (2-acylglycerophosphotidate, n-C14:0) | 1-tetradecanoyl-sn-glycerol 3-phosphate + Water → Glycerol 3-phosphate + proton + tetradecanoate (n-C14:0) | cytoplasm | 3.1.1.5 | Herbaspirillum_huttiense_NFYY_53159__.RAST.CDS.1655 or Herbaspirillum_huttiense_NFYY_53159__.RAST.CDS.3435 | -
G3PAT141: glycerol-3-phosphate acyltransferase (C14:1) | Glycerol 3-phosphate + cis-tetradec-7-enoyl-[acyl-carrier protein] (n-C14:1) → 1-tetradec-7-enoyl-sn-glycerol 3-phosphate + acyl carrier protein | cytoplasm | 2.3.1.15 | Herbaspirillum_huttiense_NFYY_53159__.RAST.CDS.853 and Herbaspirillum_huttiense_NFYY_53159__.RAST.CDS.2056 | -
AGPAT141: 1-tetradec-7-enoyl-sn-glycerol 3-phosphate O-acyltransferase (n-C14:1) | 1-tetradec-7-enoyl-sn-glycerol 3-phosphate + cis-tetradec-7-enoyl-[acyl-carrier protein] (n-C14:1) → acyl carrier protein + 1,2-ditetradec-7-enoyl-sn-glycerol 3-phosphate | cytoplasm | 2.3.1.51 | Herbaspirillum_huttiense_NFYY_53159__.RAST.CDS.81 or Herbaspirillum_huttiense_NFYY_53159__.RAST.CDS.810 or Herbaspirillum_huttiense_NFYY_53159__.RAST.CDS.547 | -
DASYN141: CDP-diacylglycerol synthetase (n-C14:1) | CTP + proton + 1,2-ditetradec-7-enoyl-sn-glycerol 3-phosphate → CDP-1,2-ditetradec-7-enoylglycerol + Diphosphate | cytoplasm | 2.7.7.41 | Herbaspirillum_huttiense_NFYY_53159__.RAST.CDS.2369 or Herbaspirillum_huttiense_NFYY_53159__.RAST.CDS.80 | -
CDAPPA141: CDP-Diacylglycerol pyrophostatase (n-C14:1) | CDP-1,2-ditetradec-7-enoylglycerol + Water → CMP + 2 proton + 1,2-ditetradec-7-enoyl-sn-glycerol 3-phosphate | cytoplasm | 3.6.1.26 | Herbaspirillum_huttiense_NFYY_53159__.RAST.CDS.319 | -
PGSA141: Phosphatidylglycerol synthase (n-C14:1) | CDP-1,2-ditetradec-7-enoylglycerol + Glycerol 3-phosphate → CMP + proton + Phosphatidylglycerophosphate (ditetradec-7-enoyl, n-C14:1) | cytoplasm | 2.7.8.5 | Herbaspirillum_huttiense_NFYY_53159__.RAST.CDS.85 or Herbaspirillum_huttiense_NFYY_53159__.RAST.CDS.2077 | -
PGPP141: phosphatidylglycerol phosphate phosphatase (n-C14:1) | Water + Phosphatidylglycerophosphate (ditetradec-7-enoyl, n-C14:1) → Phosphatidylglycerol (ditetradec-7-enoyl, n-C14:1) + hydrogenphosphate | cytoplasm | 3.1.3.27 | Herbaspirillum_huttiense_NFYY_53159__.RAST.CDS.3612 | -
PSSA141: Phosphatidylserine syntase (n-C14:1) | CDP-1,2-ditetradec-7-enoylglycerol + L-serine → CMP + proton + phosphatidylserine (ditetradec-7-enoyl, n-C14:1) | cytoplasm | 2.7.8.8 | Herbaspirillum_huttiense_NFYY_53159__.RAST.CDS.1848 | -
PSD141: Phosphatidylserine decarboxylase (n-C14:1) | proton + phosphatidylserine (ditetradec-7-enoyl, n-C14:1) → Carbon dioxide + phosphatidylethanolamine (ditetradec-7-enoyl, n-C14:1) | cytoplasm | 4.1.1.65 | Herbaspirillum_huttiense_NFYY_53159__.RAST.CDS.1847 | -
LPLIPAL1A141: Lysophospholipase L1 (2-acylglycerophosphotidate, n-C14:1) | 1-tetradec-7-enoyl-sn-glycerol 3-phosphate + Water → Glycerol 3-phosphate + proton + tetradecenoate (n-C14:1) | cytoplasm | 3.1.1.5 | Herbaspirillum_huttiense_NFYY_53159__.RAST.CDS.3435 or Herbaspirillum_huttiense_NFYY_53159__.RAST.CDS.1655 | -
G3PAT160: glycerol-3-phosphate acyltransferase (C16:0) | Glycerol 3-phosphate + Palmitoyl-ACP (n-C16:0ACP) → 1-hexadecanoyl-sn-glycerol 3-phosphate + acyl carrier protein | cytoplasm | 2.3.1.15 | Herbaspirillum_huttiense_NFYY_53159__.RAST.CDS.853 and Herbaspirillum_huttiense_NFYY_53159__.RAST.CDS.2056 | -
ACOAAGPAT160: palmitoyl-1-acylglycerol-3-phosphate O-acyltransferase | 1-hexadecanoyl-sn-glycerol 3-phosphate + Palmitoyl-CoA (n-C16:0CoA) → Coenzyme A + 1,2-dihexadecanoyl-sn-glycerol 3-phosphate | cytoplasm | 2.3.1.51 | Herbaspirillum_huttiense_NFYY_53159__.RAST.CDS.547 or Herbaspirillum_huttiense_NFYY_53159__.RAST.CDS.810 or Herbaspirillum_huttiense_NFYY_53159__.RAST.CDS.81 | -
DASYN160: CDP-diacylglycerol synthetase (n-C16:0) | CTP + proton + 1,2-dihexadecanoyl-sn-glycerol 3-phosphate → CDP-1,2-dihexadecanoylglycerol + Diphosphate | cytoplasm | 2.7.7.41 | Herbaspirillum_huttiense_NFYY_53159__.RAST.CDS.2369 or Herbaspirillum_huttiense_NFYY_53159__.RAST.CDS.80 | -
CDAPPA160: CDP-Diacylglycerol pyrophostatase (n-C16:0) | CDP-1,2-dihexadecanoylglycerol + Water → CMP + 2 proton + 1,2-dihexadecanoyl-sn-glycerol 3-phosphate | cytoplasm | 3.6.1.26 | Herbaspirillum_huttiense_NFYY_53159__.RAST.CDS.319 | -
PGSA160: Phosphatidylglycerol synthase (n-C16:0) | CDP-1,2-dihexadecanoylglycerol + Glycerol 3-phosphate → CMP + proton + Phosphatidylglycerophosphate (dihexadecanoyl, n-C16:0) | cytoplasm | 2.7.8.5 | Herbaspirillum_huttiense_NFYY_53159__.RAST.CDS.2077 or Herbaspirillum_huttiense_NFYY_53159__.RAST.CDS.85 | -
PGPP160: phosphatidylglycerol phosphate phosphatase (n-C16:0) | Water + Phosphatidylglycerophosphate (dihexadecanoyl, n-C16:0) → Phosphatidylglycerol (dihexadecanoyl, n-C16:0) + hydrogenphosphate | cytoplasm | 3.1.3.27 | Herbaspirillum_huttiense_NFYY_53159__.RAST.CDS.3612 | -
PSSA160: Phosphatidylserine syntase (n-C16:0) | CDP-1,2-dihexadecanoylglycerol + L-serine → CMP + proton + phosphatidylserine (dihexadecanoyl, n-C16:0) | cytoplasm | 2.7.8.8 | Herbaspirillum_huttiense_NFYY_53159__.RAST.CDS.1848 | -
PSD160: Phosphatidylserine decarboxylase (n-C16:0) | proton + phosphatidylserine (dihexadecanoyl, n-C16:0) → Carbon dioxide + phosphatidylethanolamine (dihexadecanoyl, n-C16:0) | cytoplasm | 4.1.1.65 | Herbaspirillum_huttiense_NFYY_53159__.RAST.CDS.1847 | -
AGPAT160: 1-hexadecanoyl-sn-glycerol 3-phosphate O-acyltransferase (n-C16:0) | 1-hexadecanoyl-sn-glycerol 3-phosphate + Palmitoyl-ACP (n-C16:0ACP) → acyl carrier protein + 1,2-dihexadecanoyl-sn-glycerol 3-phosphate | cytoplasm | 2.3.1.51 | Herbaspirillum_huttiense_NFYY_53159__.RAST.CDS.810 or Herbaspirillum_huttiense_NFYY_53159__.RAST.CDS.547 or Herbaspirillum_huttiense_NFYY_53159__.RAST.CDS.81 | -
LPLIPAL1A160: Lysophospholipase L1 (2-acylglycerophosphotidate, n-C16:0) | 1-hexadecanoyl-sn-glycerol 3-phosphate + Water → Glycerol 3-phosphate + proton + Hexadecanoate (n-C16:0) | cytoplasm | 3.1.1.5 | Herbaspirillum_huttiense_NFYY_53159__.RAST.CDS.1655 or Herbaspirillum_huttiense_NFYY_53159__.RAST.CDS.3435 | -
G3PAT161: glycerol-3-phosphate acyltransferase (C16:1) | Glycerol 3-phosphate + cis-hexadec-9-enoyl-[acyl-carrier protein] (n-C16:1) → 1-hexadec-9-enoyl-sn-glycerol 3-phosphate + acyl carrier protein | cytoplasm | 2.3.1.15 | Herbaspirillum_huttiense_NFYY_53159__.RAST.CDS.2056 and Herbaspirillum_huttiense_NFYY_53159__.RAST.CDS.853 | -
AGPAT161: 1-hexadec-7-enoyl-sn-glycerol 3-phosphate O-acyltransferase (n-C16:1) | 1-hexadec-9-enoyl-sn-glycerol 3-phosphate + cis-hexadec-9-enoyl-[acyl-carrier protein] (n-C16:1) → acyl carrier protein + 1,2-dihexadec-9-enoyl-sn-glycerol 3-phosphate | cytoplasm | 2.3.1.51 | Herbaspirillum_huttiense_NFYY_53159__.RAST.CDS.810 or Herbaspirillum_huttiense_NFYY_53159__.RAST.CDS.547 or Herbaspirillum_huttiense_NFYY_53159__.RAST.CDS.81 | -
DASYN161: CDP-diacylglycerol synthetase (n-C16:1) | CTP + proton + 1,2-dihexadec-9-enoyl-sn-glycerol 3-phosphate → CDP-1,2-dihexadec-9-enoylglycerol + Diphosphate | cytoplasm | 2.7.7.41 | Herbaspirillum_huttiense_NFYY_53159__.RAST.CDS.2369 or Herbaspirillum_huttiense_NFYY_53159__.RAST.CDS.80 | -
CDAPPA161: CDP-Diacylglycerol pyrophostatase (n-C16:1) | CDP-1,2-dihexadec-9-enoylglycerol + Water → CMP + 2 proton + 1,2-dihexadec-9-enoyl-sn-glycerol 3-phosphate | cytoplasm | 3.6.1.26 | Herbaspirillum_huttiense_NFYY_53159__.RAST.CDS.319 | -
PGSA161: Phosphatidylglycerol synthase (n-C16:1) | CDP-1,2-dihexadec-9-enoylglycerol + Glycerol 3-phosphate → CMP + proton + Phosphatidylglycerophosphate (dihexadec-9-enoyl, n-C16:1) | cytoplasm | 2.7.8.5 | Herbaspirillum_huttiense_NFYY_53159__.RAST.CDS.85 or Herbaspirillum_huttiense_NFYY_53159__.RAST.CDS.2077 | -
PGPP161: phosphatidylglycerol phosphate phosphatase (n-C16:1) | Water + Phosphatidylglycerophosphate (dihexadec-9-enoyl, n-C16:1) → Phosphatidylglycerol (dihexadec-9-enoyl, n-C16:1) + hydrogenphosphate | cytoplasm | 3.1.3.27 | Herbaspirillum_huttiense_NFYY_53159__.RAST.CDS.3612 | -
PSSA161: Phosphatidylserine syntase (n-C16:1) | CDP-1,2-dihexadec-9-enoylglycerol + L-serine → CMP + proton + phosphatidylserine (dihexadec-9-enoyl, n-C16:1) | cytoplasm | 2.7.8.8 | Herbaspirillum_huttiense_NFYY_53159__.RAST.CDS.1848 | -
PSD161: Phosphatidylserine decarboxylase (n-C16:1) | proton + phosphatidylserine (dihexadec-9-enoyl, n-C16:1) → Carbon dioxide + phosphatidylethanolamine (dihexadec-9enoyl, n-C16:1) | cytoplasm | 4.1.1.65 | Herbaspirillum_huttiense_NFYY_53159__.RAST.CDS.1847 | -
LPLIPAL1A161: Lysophospholipase L1 (2-acylglycerophosphotidate, n-C16:1) | 1-hexadec-9-enoyl-sn-glycerol 3-phosphate + Water → Glycerol 3-phosphate + proton + Hexadecenoate (n-C16:1) | cytoplasm | 3.1.1.5 | Herbaspirillum_huttiense_NFYY_53159__.RAST.CDS.1655 or Herbaspirillum_huttiense_NFYY_53159__.RAST.CDS.3435 | -
G3PAT180: glycerol-3-phosphate acyltransferase (C18:0) | Glycerol 3-phosphate + Octadecanoyl-ACP (n-C18:0ACP) → 1-octadecanoyl-sn-glycerol 3-phosphate + acyl carrier protein | cytoplasm | 2.3.1.15 | Herbaspirillum_huttiense_NFYY_53159__.RAST.CDS.853 and Herbaspirillum_huttiense_NFYY_53159__.RAST.CDS.2056 | -
ACOAAGPAT180: stearoyl-1-acylglycerol-3-phosphate O-acyltransferase | 1-octadecanoyl-sn-glycerol 3-phosphate + Stearoyl-CoA (n-C18:0CoA) → Coenzyme A + 1,2-dioctadecanoyl-sn-glycerol 3-phosphate | cytoplasm | 2.3.1.51 | Herbaspirillum_huttiense_NFYY_53159__.RAST.CDS.810 or Herbaspirillum_huttiense_NFYY_53159__.RAST.CDS.547 or Herbaspirillum_huttiense_NFYY_53159__.RAST.CDS.81 | -
DASYN180: CDP-diacylglycerol synthetase (n-C18:0) | CTP + proton + 1,2-dioctadecanoyl-sn-glycerol 3-phosphate → CDP-1,2-dioctadecanoylglycerol + Diphosphate | cytoplasm | 2.7.7.41 | Herbaspirillum_huttiense_NFYY_53159__.RAST.CDS.80 or Herbaspirillum_huttiense_NFYY_53159__.RAST.CDS.2369 | -
CDAPPA180: CDP-Diacylglycerol pyrophostatase (n-C18:0) | CDP-1,2-dioctadecanoylglycerol + Water → CMP + 2 proton + 1,2-dioctadecanoyl-sn-glycerol 3-phosphate | cytoplasm | 3.6.1.26 | Herbaspirillum_huttiense_NFYY_53159__.RAST.CDS.319 | -
PGSA180: Phosphatidylglycerol synthase (n-C18:0) | CDP-1,2-dioctadecanoylglycerol + Glycerol 3-phosphate → CMP + proton + Phosphatidylglycerophosphate (dioctadecanoyl, n-C18:0) | cytoplasm | 2.7.8.5 | Herbaspirillum_huttiense_NFYY_53159__.RAST.CDS.85 or Herbaspirillum_huttiense_NFYY_53159__.RAST.CDS.2077 | -
PGPP180: phosphatidylglycerol phosphate phosphatase (n-C18:0) | Water + Phosphatidylglycerophosphate (dioctadecanoyl, n-C18:0) → Phosphatidylglycerol (dioctadecanoyl, n-C18:0) + hydrogenphosphate | cytoplasm | 3.1.3.27 | Herbaspirillum_huttiense_NFYY_53159__.RAST.CDS.3612 | -
PSSA180: Phosphatidylserine syntase (n-C18:0) | CDP-1,2-dioctadecanoylglycerol + L-serine → CMP + proton + phosphatidylserine (dioctadecanoyl, n-C18:0) | cytoplasm | 2.7.8.8 | Herbaspirillum_huttiense_NFYY_53159__.RAST.CDS.1848 | -
PSD180: Phosphatidylserine decarboxylase (n-C18:0) | proton + phosphatidylserine (dioctadecanoyl, n-C18:0) → Carbon dioxide + phosphatidylethanolamine (dioctadecanoyl, n-C18:0) | cytoplasm | 4.1.1.65 | Herbaspirillum_huttiense_NFYY_53159__.RAST.CDS.1847 | -
AGPAT180: 1-octadecanoyl-sn-glycerol 3-phosphate O-acyltransferase (n-C18:0) | 1-octadecanoyl-sn-glycerol 3-phosphate + Octadecanoyl-ACP (n-C18:0ACP) → acyl carrier protein + 1,2-dioctadecanoyl-sn-glycerol 3-phosphate | cytoplasm | 2.3.1.51 | Herbaspirillum_huttiense_NFYY_53159__.RAST.CDS.81 or Herbaspirillum_huttiense_NFYY_53159__.RAST.CDS.810 or Herbaspirillum_huttiense_NFYY_53159__.RAST.CDS.547 | -
LPLIPAL1A180: Lysophospholipase L1 (2-acylglycerophosphotidate, n-C18:0) | 1-octadecanoyl-sn-glycerol 3-phosphate + Water → Glycerol 3-phosphate + proton + octadecanoate (n-C18:0) | cytoplasm | 3.1.1.5 | Herbaspirillum_huttiense_NFYY_53159__.RAST.CDS.1655 or Herbaspirillum_huttiense_NFYY_53159__.RAST.CDS.3435 | -
G3PAT181: glycerol-3-phosphate acyltransferase (C18:1) | Glycerol 3-phosphate + cis-octadec-11-enoyl-[acyl-carrier protein] (n-C18:1) → 1-octadec-11-enoyl-sn-glycerol 3-phosphate + acyl carrier protein | cytoplasm | 2.3.1.15 | Herbaspirillum_huttiense_NFYY_53159__.RAST.CDS.2056 and Herbaspirillum_huttiense_NFYY_53159__.RAST.CDS.853 | -
AGPAT181: 1-octadec-7-enoyl-sn-glycerol 3-phosphate O-acyltransferase (n-C18:1) | 1-octadec-11-enoyl-sn-glycerol 3-phosphate + cis-octadec-11-enoyl-[acyl-carrier protein] (n-C18:1) → acyl carrier protein + 1,2-dioctadec-11-enoyl-sn-glycerol 3-phosphate | cytoplasm | 2.3.1.51 | Herbaspirillum_huttiense_NFYY_53159__.RAST.CDS.81 or Herbaspirillum_huttiense_NFYY_53159__.RAST.CDS.810 or Herbaspirillum_huttiense_NFYY_53159__.RAST.CDS.547 | -
DASYN181: CDP-diacylglycerol synthetase (n-C18:1) | CTP + proton + 1,2-dioctadec-11-enoyl-sn-glycerol 3-phosphate → CDP-1,2-dioctadec-11-enoylglycerol + Diphosphate | cytoplasm | 2.7.7.41 | Herbaspirillum_huttiense_NFYY_53159__.RAST.CDS.80 or Herbaspirillum_huttiense_NFYY_53159__.RAST.CDS.2369 | -
CDAPPA181: CDP-Diacylglycerol pyrophostatase (n-C18:1) | CDP-1,2-dioctadec-11-enoylglycerol + Water → CMP + 2 proton + 1,2-dioctadec-11-enoyl-sn-glycerol 3-phosphate | cytoplasm | 3.6.1.26 | Herbaspirillum_huttiense_NFYY_53159__.RAST.CDS.319 | -
PGSA181: Phosphatidylglycerol synthase (n-C18:1) | CDP-1,2-dioctadec-11-enoylglycerol + Glycerol 3-phosphate → CMP + proton + Phosphatidylglycerophosphate (dioctadec-11-enoyl, n-C18:1) | cytoplasm | 2.7.8.5 | Herbaspirillum_huttiense_NFYY_53159__.RAST.CDS.85 or Herbaspirillum_huttiense_NFYY_53159__.RAST.CDS.2077 | -
PGPP181: phosphatidylglycerol phosphate phosphatase (n-C18:1) | Water + Phosphatidylglycerophosphate (dioctadec-11-enoyl, n-C18:1) → Phosphatidylglycerol (dioctadec-11-enoyl, n-C18:1) + hydrogenphosphate | cytoplasm | 3.1.3.27 | Herbaspirillum_huttiense_NFYY_53159__.RAST.CDS.3612 | -
PSSA181: Phosphatidylserine syntase (n-C18:1) | CDP-1,2-dioctadec-11-enoylglycerol + L-serine → CMP + proton + phosphatidylserine (dioctadec-11-enoyl, n-C18:1) | cytoplasm | 2.7.8.8 | Herbaspirillum_huttiense_NFYY_53159__.RAST.CDS.1848 | -
PSD181: Phosphatidylserine decarboxylase (n-C18:1) | proton + phosphatidylserine (dioctadec-11-enoyl, n-C18:1) → Carbon dioxide + phosphatidylethanolamine (dioctadec-11-enoyl, n-C18:1) | cytoplasm | 4.1.1.65 | Herbaspirillum_huttiense_NFYY_53159__.RAST.CDS.1847 | -
LPLIPAL1A181: Lysophospholipase L1 (2-acylglycerophosphotidate, n-C18:1) | 1-octadec-11-enoyl-sn-glycerol 3-phosphate + Water → Glycerol 3-phosphate + proton + octadecenoate (n-C18:1) | cytoplasm | 3.1.1.5 | Herbaspirillum_huttiense_NFYY_53159__.RAST.CDS.3435 or Herbaspirillum_huttiense_NFYY_53159__.RAST.CDS.1655 | -
G3PATAI15: anteisopentadecanoyl-glycerol-3-phosphate O-acyltransferase | fa4coa,Anteiso-C15:0 CoA Anteisopentadecanoyl-CoA + Glycerol 3-phosphate + proton → 1-anteisopentadecanoyl-sn-glycerol 3-phosphate (12-methyl-tetradecanoyl, anteiso-C15) + Coenzyme A | cytoplasm | 2.3.1.15 | Herbaspirillum_huttiense_NFYY_53159__.RAST.CDS.853 and Herbaspirillum_huttiense_NFYY_53159__.RAST.CDS.2056 | -
ACOAAGPATAI15: anteisopentadecanoyl-1-acylglycerol-3-phosphate O-acyltransferase | 1-anteisopentadecanoyl-sn-glycerol 3-phosphate (12-methyl-tetradecanoyl, anteiso-C15) + fa4coa,Anteiso-C15:0 CoA Anteisopentadecanoyl-CoA → Coenzyme A + proton + 1,2-dianteisopentadecanoyl-sn-glycerol 3-phosphate (12-methyl-tetradecanoyl, anteiso-C15) | cytoplasm | 2.3.1.51 | Herbaspirillum_huttiense_NFYY_53159__.RAST.CDS.810 or Herbaspirillum_huttiense_NFYY_53159__.RAST.CDS.547 or Herbaspirillum_huttiense_NFYY_53159__.RAST.CDS.81 | -
DASYNAI15: anteisopentadecanoyl-phosphatidate cytidylyltransferase | CTP + proton + 1,2-dianteisopentadecanoyl-sn-glycerol 3-phosphate (12-methyl-tetradecanoyl, anteiso-C15) → CDP-1,2-dianteisopentadecanoylglycerol (12-methyl-tetradecanoyl, anteiso-C15) + Diphosphate | cytoplasm | 2.7.7.41 | Herbaspirillum_huttiense_NFYY_53159__.RAST.CDS.2369 or Herbaspirillum_huttiense_NFYY_53159__.RAST.CDS.80 | -
PGSAAI15: anteisopentadecanoyl-CDPdiacylglycerolsn-glycerol-3-phosphate 3-phosphatidyltransferase | CDP-1,2-dianteisopentadecanoylglycerol (12-methyl-tetradecanoyl, anteiso-C15) + Glycerol 3-phosphate → CMP + proton + Phosphatidylglycerophosphate (12-methyl-tetradecanoyl, anteiso-C15) | cytoplasm | 2.7.8.5 | Herbaspirillum_huttiense_NFYY_53159__.RAST.CDS.2077 or Herbaspirillum_huttiense_NFYY_53159__.RAST.CDS.85 | -
PGPPAI15: anteisopentadecanoyl-Phosphatidylglycerophosphate phosphohydrolase | Water + Phosphatidylglycerophosphate (12-methyl-tetradecanoyl, anteiso-C15) → Phosphatidylglycerol (12-methyl-tetradecanoyl, anteiso-C15) + hydrogenphosphate | cytoplasm | 3.1.3.27 | Herbaspirillum_huttiense_NFYY_53159__.RAST.CDS.3612 | -
PSSAAI15: anteisopentadecanoyl-CDPdiacylglycerol-serine O-phosphatidyltransferase | CDP-1,2-dianteisopentadecanoylglycerol (12-methyl-tetradecanoyl, anteiso-C15) + L-serine → CMP + proton + Phosphatidylserine (12-methyl-tetradecanoyl, anteiso-C15) | cytoplasm | 2.7.8.8 | Herbaspirillum_huttiense_NFYY_53159__.RAST.CDS.1848 | -